MapMan bin: Protein biosynthesis > cytosolic ribosome > large subunit (LSU) > LSU proteome component > RPP1 component
Species: Galdieria sulphuraria
Database: MapMan bin assignment (Mercator4 X4, Ensembl Plants 39)
Identifier: 17.1.1.1.46
Parent bin: Protein biosynthesis > cytosolic ribosome > large subunit (LSU) > LSU proteome component

Genes assigned to this bin (1):
- Gasu_51830 (60S ribosomal protein LP1)
